Organism: Solanum lycopersicum
Source: MapMan bin assignment (PLAZA 5.0)

Genes assigned to this bin (3):
- Solyc09g007350.3
- Solyc10g084310.2
- Solyc10g086020.3

MapMan bin: Protein biosynthesis > ribosome biogenesis > small ribosomal subunit (SSU) > SSU proteome > component RPS23
Identifier: 17.1.3.1.24
Parent bin: Protein biosynthesis > ribosome biogenesis > small ribosomal subunit (SSU) > SSU proteome
